Pathway: Glutathione metabolism - Andreesenella formicacetica
KEGG pathway cfm00480
Organism: Andreesenella formicacetica (Prokaryotes > Bacteria > Clostridia > Andreesenella)
Genes are placed on KEGG's reference pathway by orthology. The organism may not use every step.
Class: Metabolism > Metabolism of other amino acids

## Reactions
  L-Glutamate => gamma-L-Glutamyl-L-cysteine. ATP + L-Glutamate + L-Cysteine <=> ADP + Orthophosphate + gamma-L-Glutamyl-L-cysteine (R00894, EC 6.3.2.2). Catalysed by glutamate---cysteine ligase: BJL90_04385.
  5-Oxoproline => L-Glutamate. ATP + 5-Oxoproline + 2 H2O <=> ADP + Orthophosphate + L-Glutamate (R00251, EC 3.5.2.9). Catalysed by 5-oxoprolinase (ATP-hydrolysing) subunit A: BJL90_11895.
  NADP+ => NADPH. 6-Phospho-D-gluconate + NADP+ <=> D-Ribulose 5-phosphate + CO2 + NADPH + H+ (R01528, EC 1.1.1.44). Catalysed by 6-phosphogluconate dehydrogenase: BJL90_17475.
  NADP+ => NADPH. beta-D-Glucose 6-phosphate + NADP+ <=> D-Glucono-1,5-lactone 6-phosphate + NADPH + H+ (R02736, EC 1.1.1.363, 1.1.1.49). Catalysed by glucose-6-phosphate 1-dehydrogenase: BJL90_17470.
  Putrescine => Spermidine. S-Adenosylmethioninamine + Putrescine <=> 5'-Methylthioadenosine + Spermidine (R01920, EC 2.5.1.16). Catalysed by spermidine synthase: BJL90_08850.
  Cadaverine => Aminopropylcadaverine. S-Adenosylmethioninamine + Cadaverine <=> 5'-Methylthioadenosine + Aminopropylcadaverine (R08359, EC 2.5.1.16). Catalysed by spermidine synthase: BJL90_08850.
